DNA replication in Zoogloea dura

Class: Genetic information processing. Proteins placed by automatic annotation (unreviewed entries).

Member: ribonucleoside-diphosphate reductase (EC 1.17.4.1). Genes: HHL15_22965 (A0A848G8L7), HHL15_22970 (A0A848GAS6)
  a 2'-deoxyribonucleoside 5'-diphosphate + [thioredoxin]-disulfide + H2O = a ribonucleoside 5'-diphosphate + [thioredoxin]-dithiol [RHEA:23252]
